Organism: Notothenia coriiceps. Proteins placed by automatic annotation (unreviewed entries).

Sub-pathway: pyridoxine 5'-phosphate from D-erythrose 4-phosphate
Step 3 of 5: phosphoserine transaminase (EC 2.6.1.52). Genes: LOC104961774 (A0A6I9PJP0)
  O-phospho-L-serine + 2-oxoglutarate = 3-phosphooxypyruvate + L-glutamate [RHEA:14329]
Step 3 of 5: phosphoserine transaminase (EC 2.6.1.52). Genes: psat1 (A0A6I9P8M3)
  O-phospho-L-serine + 2-oxoglutarate = 3-phosphooxypyruvate + L-glutamate [RHEA:14329]
  4-(phosphooxy)-L-threonine + 2-oxoglutarate = (R)-3-hydroxy-2-oxo-4-phosphooxybutanoate + L-glutamate [RHEA:16573]

Pathway: pyridoxine 5'-phosphate biosynthesis (cofactor biosynthesis) in Notothenia coriiceps.
